Oxidative phosphorylation in Streptomyces cadmiisoli

Class: Energy metabolism. Proteins placed by automatic annotation (unreviewed entries).

Member: cytochrome-c oxidase (EC 7.1.1.9). Genes: ctaD (DN051_02660, A0A2Z4ITX7), ctaD (DN051_27630, A0A2Z4J417)
  4 Fe(II)-[cytochrome c] + O2 + 8 H(+)(in) = 4 Fe(III)-[cytochrome c] + 2 H2O + 4 H(+)(out) [RHEA:11436]
